Cholesterol metabolism in Streptococcus dysgalactiae subsp equisimilis SK1250
Subsystem of AGORA2 Streptococcus dysgalactiae subsp equisimilis SK1250, a genome-scale metabolic model of Streptococcus dysgalactiae subsp equisimilis SK1250, version 2.01. It holds 4 reactions and 5 genes.

reaction | equation | compartment | EC | gene rule | PMID
Dimethylallyltranstransferase | Dimethylallyl diphosphate + Isopentenyl diphosphate -> Geranyl diphosphate + Diphosphate | cytosol | 2.5.1.1 | unknown genes and HMPREF9963_RS08580 and unknown gene | -
Geranyltranstransferase | Geranyl diphosphate + Isopentenyl diphosphate -> Farnesyl diphosphate + Diphosphate | cytosol | 2.5.1.10 | unknown genes and HMPREF9963_RS08580 and unknown gene) or HMPREF9963_RS08580 | -
Farnesyltranstransferase | Farnesyl diphosphate + Isopentenyl diphosphate -> 2-trans,6-trans,10-trans-geranylgeranyl diphosphate(3-) + Diphosphate | cytosol | 2.5.1.29 | (HMPREF9963_RS01955 or HMPREF9963_RS06265) or HMPREF9963_RS06275 | -
Farnesyltranstransferase (Trans, Trans, Cis-Geranylgeranyl Diphosphate-Generating) | Farnesyl diphosphate + Isopentenyl diphosphate -> Diphosphate + trans,trans,cis-Geranylgeranyl diphosphate | cytosol | 2.5.1.- | HMPREF9963_RS02590 | -

Genes: HMPREF9963_RS08580, HMPREF9963_RS01955, HMPREF9963_RS06265, HMPREF9963_RS06275, HMPREF9963_RS02590